Organism: Formosa agariphila KMM 3901. Proteins placed by automatic annotation (unreviewed entries).

Member: glycine hydroxymethyltransferase (EC 2.1.2.1). Genes: glyA (BN863_20510, T2KMT6)
  (6R)-5,10-methylene-5,6,7,8-tetrahydrofolate + glycine + H2O = (6S)-5,6,7,8-tetrahydrofolate + L-serine [RHEA:15481]
Member: methylenetetrahydrofolate reductase (NADH) (EC 1.5.1.54); methylenetetrahydrofolate reductase [NAD(P)H] (EC 1.5.1.20). Genes: BN863_3630 (T2KH03)
  (6S)-5-methyl-5,6,7,8-tetrahydrofolate + NAD(+) = (6R)-5,10-methylene-5,6,7,8-tetrahydrofolate + NADH + H(+) [RHEA:19821]
Member: methenyltetrahydrofolate cyclohydrolase (EC 3.5.4.9); methylenetetrahydrofolate dehydrogenase (NADP(+)) (EC 1.5.1.5). Genes: folD (BN863_6240, T2KIV1)
  (6R)-5,10-methenyltetrahydrofolate + H2O = (6R)-10-formyltetrahydrofolate + H(+) [RHEA:23700]
  (6R)-5,10-methylene-5,6,7,8-tetrahydrofolate + NADP(+) = (6R)-5,10-methenyltetrahydrofolate + NADPH [RHEA:22812]

Pathway: tetrahydrofolate interconversion (one-carbon metabolism) in Formosa agariphila KMM 3901.
